MapMan bin: Cytoskeleton organisation > microfilament network > actin filament protein
Species: Schrenkiella parvula
Database: MapMan bin assignment (PLAZA 5.0)
Identifier: 20.2.1
Parent bin: Cytoskeleton organisation > microfilament network

Genes assigned to this bin (10):
- Sp5g08630
- Sp5g15160
- Sp6g21050
- Sp3g10340
- Sp4g24310
- Sp4g19980
- Sp1g28660
- Sp3g16870
- Sp6g33600
- Sp1g36120
